L-phenylalanine biosynthesis in Mycolicibacterium duvalii

Class: Amino-acid biosynthesis. Proteins placed by automatic annotation (unreviewed entries).

Sub-pathway: phenylpyruvate from prephenate
Step 1 of 1: prephenate dehydratase (EC 4.2.1.51). Genes: pheA (MDUV_45630, A0A7I7K6M3)
  prephenate + H(+) = 3-phenylpyruvate + CO2 + H2O [RHEA:21648]
